Thiamine diphosphate biosynthesis in Flavobacterium cheniae

Class: Cofactor biosynthesis. Proteins placed by automatic annotation (unreviewed entries).

Sub-pathway: thiamine diphosphate from thiamine phosphate
Step 1 of 1: thiamine-phosphate kinase (EC 2.7.4.16). Genes: thiL (IP97_02474, A0A562KA63)
  thiamine phosphate + ATP = thiamine diphosphate + ADP [RHEA:15913]
